A KEGG organism pathway
Organism: Ochrobactrum sp. MT180101 (Prokaryotes > Bacteria > Alphaproteobacteria > Ochrobactrum)
The steps and any description are KEGG's general ones. This genome's genes are matched to them by orthology.

[Reactions]
  L-Tyrosine <=> 3-(4-Hydroxyphenyl)pyruvate. L-Tyrosine + 2-Oxoglutarate <=> 3-(4-Hydroxyphenyl)pyruvate + L-Glutamate (R00734, EC 2.6.1.1, 2.6.1.9). Catalysed by aspartate aminotransferase: HGK82_08075, HGK82_22880; histidinol-phosphate aminotransferase: HGK82_02865, HGK82_11115, HGK82_20355.
  4-Maleylacetoacetate <=> 4-Fumarylacetoacetate (R03181, EC 5.2.1.2). Catalysed by maleylacetoacetate isomerase: maiA (HGK82_23580).
  Tyramine => 4-Hydroxyphenylacetaldehyde. Tyramine + H2O + Oxygen <=> 4-Hydroxyphenylacetaldehyde + Ammonia + Hydrogen peroxide (R02382, EC 1.4.3.4). Catalysed by monoamine oxidase: HGK82_24620.
  2,5-Dihydroxybenzoate => Maleylpyruvate. 2,5-Dihydroxybenzoate + Oxygen <=> Maleylpyruvate (R02656, EC 1.13.11.4). Catalysed by gentisate 1,2-dioxygenase: HGK82_23590.
  Maleylpyruvate <=> 3-Fumarylpyruvate (R03868, EC 5.2.1.4). Catalysed by maleylpyruvate isomerase: HGK82_23595.
  3-Fumarylpyruvate => Pyruvate + Fumarate. 3-Fumarylpyruvate + H2O <=> Fumarate + Pyruvate (R01085, EC 3.7.1.20). Catalysed by fumarylpyruvate hydrolase: HGK82_12765, HGK82_23575.
  2,4-Dihydroxyhept-2-enedioate => Succinate semialdehyde. Succinate semialdehyde + Pyruvate <=> 2,4-Dihydroxyhept-2-enedioate (R01647, EC 4.1.2.52). Catalysed by 4-hydroxy-2-oxoheptanedioate aldolase: HGK82_04235.
  Succinate semialdehyde => Succinate. Succinate semialdehyde + NAD+ + H2O <=> Succinate + NADH + H+ (R00713, EC 1.2.1.16). Catalysed by succinate-semialdehyde dehydrogenase / glutarate-semialdehyde dehydrogenase: HGK82_09725, HGK82_15075.
  Succinate semialdehyde => Succinate. Succinate semialdehyde + NADP+ + H2O <=> Succinate + NADPH + H+ (R00714, EC 1.2.1.16, 1.2.1.79). Catalysed by succinate-semialdehyde dehydrogenase / glutarate-semialdehyde dehydrogenase: HGK82_09725, HGK82_15075.
  Dopamine => 3,4-Dihydroxyphenylacetaldehyde. Dopamine + H2O + Oxygen <=> 3,4-Dihydroxyphenylacetaldehyde + Ammonia + Hydrogen peroxide (R04300, EC 1.4.3.4). Catalysed by monoamine oxidase: HGK82_24620.
  3-Methoxytyramine => 3-Methoxy-4-hydroxyphenylacetaldehyde. 3-Methoxytyramine + H2O + Oxygen <=> 3-Methoxy-4-hydroxyphenylacetaldehyde + Hydrogen peroxide + Ammonia (R04890, EC 1.4.3.4). Catalysed by monoamine oxidase: HGK82_24620.
  L-Noradrenaline => 3,4-Dihydroxymandelaldehyde. L-Noradrenaline + H2O + Oxygen <=> 3,4-Dihydroxymandelaldehyde + Ammonia + Hydrogen peroxide (R02532, EC 1.4.3.4). Catalysed by monoamine oxidase: HGK82_24620.
  L-Normetanephrine => 3-Methoxy-4-hydroxyphenylglycolaldehyde. L-Normetanephrine + H2O + Oxygen <=> 3-Methoxy-4-hydroxyphenylglycolaldehyde + Ammonia + Hydrogen peroxide (R04893, EC 1.4.3.4). Catalysed by monoamine oxidase: HGK82_24620.
  L-Adrenaline => 3,4-Dihydroxymandelaldehyde. L-Adrenaline + H2O + Oxygen <=> 3,4-Dihydroxymandelaldehyde + Methylamine + Hydrogen peroxide (R02919, EC 1.4.3.4). Catalysed by monoamine oxidase: HGK82_24620.
  L-Metanephrine => 3-Methoxy-4-hydroxyphenylglycolaldehyde. L-Metanephrine + H2O + Oxygen <=> 3-Methoxy-4-hydroxyphenylglycolaldehyde + Hydrogen peroxide + Methylamine (R04894, EC 1.4.3.4). Catalysed by monoamine oxidase: HGK82_24620.
  3,4-Dihydroxyphenylethyleneglycol <=> 3,4-Dihydroxymandelaldehyde. 3,4-Dihydroxyphenylethyleneglycol + NAD+ <=> 3,4-Dihydroxymandelaldehyde + NADH + H+ (R04880, EC 1.1.1.1). Catalysed by S-(hydroxymethyl)glutathione dehydrogenase / alcohol dehydrogenase: HGK82_13120; alcohol dehydrogenase, propanol-preferring: adhP (HGK82_00410), HGK82_16510.

Name of this pathway: Tyrosine metabolism - Ochrobactrum sp. MT180101
KEGG pathway ocr00350
Class: Metabolism > Amino acid metabolism
